A KEGG organism pathway
Organism: Mycolicibacterium arabiense (Prokaryotes > Bacteria > Actinomycetota > Mycolicibacterium)
Derived from the reference map by orthology, which does not show that the pathway is active here.

[Reaction sequence 1 (genes listed for only part of it)]
Step 1: trans-Cinnamate => cis-3-(3-Carboxyethenyl)-3,5-cyclohexadiene-1,2-diol. trans-Cinnamate + Oxygen + NADH + H+ <=> cis-3-(3-Carboxyethenyl)-3,5-cyclohexadiene-1,2-diol + NAD+ (R06783, EC 1.14.12.19). Catalysed by 3-phenylpropionate/trans-cinnamate dioxygenase ferredoxin reductase component: MARA_19720, MARA_53290.
Step 2: cis-3-(3-Carboxyethenyl)-3,5-cyclohexadiene-1,2-diol => trans-2,3-Dihydroxycinnamate. Reaction R06785. No gene is listed for this step.
Step 3: From the substrate of step 1: trans-Cinnamate => trans-3-Hydroxycinnamate. Reaction R06781. No gene is listed for this step.
Step 4: trans-3-Hydroxycinnamate => trans-2,3-Dihydroxycinnamate. trans-3-Hydroxycinnamate + Oxygen + NADH + H+ <=> trans-2,3-Dihydroxycinnamate + H2O + NAD+ (R06787, EC 1.14.13.127). Catalysed by 3-(3-hydroxy-phenyl)propionate hydroxylase: mhpA_1 (MARA_35680), mhpA_2 (MARA_57620).
Step 5: trans-2,3-Dihydroxycinnamate => 2-Hydroxy-6-ketononatrienedioate. trans-2,3-Dihydroxycinnamate + Oxygen <=> 2-Hydroxy-6-ketononatrienedioate (R06788, EC 1.13.11.16). Catalysed by 2,3-dihydroxyphenylpropionate 1,2-dioxygenase: mhpB (MARA_57630).
Step 6: 2-Hydroxy-6-ketononatrienedioate => 2-Hydroxy-2,4-pentadienoate. 2-Hydroxy-6-ketononatrienedioate + H2O <=> 2-Hydroxy-2,4-pentadienoate + Fumarate (R06789, EC 3.7.1.14). Catalysed by 2-hydroxy-6-oxonona-2,4-dienedioate hydrolase: MARA_57610, MARA_58230.
Step 7: 2-Hydroxy-2,4-pentadienoate => 4-Hydroxy-2-oxopentanoate. 2-Hydroxy-2,4-pentadienoate + H2O <=> 4-Hydroxy-2-oxopentanoate (R02601, EC 4.2.1.80). Catalysed by 2-keto-4-pentenoate hydratase: MARA_48390.
Step 8: 4-Hydroxy-2-oxopentanoate => Acetaldehyde. Acetaldehyde + Pyruvate <=> 4-Hydroxy-2-oxopentanoate (R00750, EC 4.1.3.39). Catalysed by 4-hydroxy 2-oxovalerate aldolase: MARA_21770, bphI-2 (MARA_48410).
Step 9: Acetaldehyde <=> Acetyl-CoA. Acetaldehyde + CoA + NAD+ <=> Acetyl-CoA + NADH + H+ (R00228, EC 1.2.1.10). Catalysed by acetaldehyde dehydrogenase: MARA_21760, MARA_48400.

[Further reactions]
* 2-(1,2-Epoxy-1,2-dihydrophenyl)acetyl-CoA <=> 2-Oxepin-2(3H)-ylideneacetyl-CoA (R09837, EC 5.3.3.18). Catalysed by 2-(1,2-epoxy-1,2-dihydrophenyl)acetyl-CoA isomerase: MARA_04640.
* 3-Oxo-5,6-dehydrosuberyl-CoA => 5-Carboxy-2-pentenoyl-CoA. 3-Oxo-5,6-dehydrosuberyl-CoA + CoA <=> 5-Carboxy-2-pentenoyl-CoA + Acetyl-CoA (R09839, EC 2.3.1.223). Catalysed by 2-(1,2-epoxy-1,2-dihydrophenyl)acetyl-CoA isomerase: MARA_04640.
* 5-Carboxy-2-pentenoyl-CoA => (3S)-3-Hydroxyadipyl-CoA. 5-Carboxy-2-pentenoyl-CoA + H2O <=> (3S)-3-Hydroxyadipyl-CoA (R06942, EC 4.2.1.17). Catalysed by enoyl-CoA hydratase: MARA_13340, MARA_19960, MARA_53920, MARA_58900.
* (3S)-3-Hydroxyadipyl-CoA => 3-Oxoadipyl-CoA. (3S)-3-Hydroxyadipyl-CoA + NAD+ <=> 3-Oxoadipyl-CoA + NADH + H+ (R06941, EC 1.1.1.157). Catalysed by 3-hydroxybutyryl-CoA dehydrogenase: fadB2 (MARA_31650), MARA_39670.
* 3-(2,3-Dihydroxyphenyl)propanoate => 2-Hydroxy-6-oxonona-2,4-diene-1,9-dioate. 3-(2,3-Dihydroxyphenyl)propanoate + Oxygen <=> 2-Hydroxy-6-oxonona-2,4-diene-1,9-dioate (R04376, EC 1.13.11.16). Catalysed by 2,3-dihydroxyphenylpropionate 1,2-dioxygenase: mhpB.
* 2-Hydroxy-6-oxonona-2,4-diene-1,9-dioate => Succinate + 2-Hydroxy-2,4-pentadienoate. 2-Hydroxy-2,4-pentadienoate + Succinate <=> 2-Hydroxy-6-oxonona-2,4-diene-1,9-dioate + H2O (R02603, EC 3.7.1.14). Catalysed by 2-hydroxy-6-oxonona-2,4-dienedioate hydrolase: MARA_57610, MARA_58230.
* 3-(3-Hydroxyphenyl)propanoic acid => 3-(2,3-Dihydroxyphenyl)propanoate. 3-(3-Hydroxyphenyl)propanoic acid + Oxygen + NADH + H+ <=> 3-(2,3-Dihydroxyphenyl)propanoate + H2O + NAD+ (R06786, EC 1.14.13.127). Catalysed by 3-(3-hydroxy-phenyl)propionate hydroxylase: mhpA_1, mhpA_2.
* Phenylpropanoate => cis-3-(Carboxy-ethyl)-3,5-cyclo-hexadiene-1,2-diol. Phenylpropanoate + Oxygen + NADH + H+ <=> cis-3-(Carboxy-ethyl)-3,5-cyclo-hexadiene-1,2-diol + NAD+ (R06782, EC 1.14.12.19). Catalysed by 3-phenylpropionate/trans-cinnamate dioxygenase ferredoxin reductase component: MARA_19720, MARA_53290.
* Phenylpyruvate <=> L-Phenylalanine. L-Phenylalanine + 2-Oxoglutarate <=> Phenylpyruvate + L-Glutamate (R00694, EC 2.6.1.9). Catalysed by histidinol-phosphate aminotransferase: hisC (MARA_12610), pat (MARA_44650).
* 2-Phenylacetamide => Phenylacetic acid. 2-Phenylacetamide + H2O <=> Phenylacetic acid + Ammonia (R02540, EC 3.5.1.4). Catalysed by amidase: amiE (MARA_02400), MARA_08570, MARA_18290, MARA_38700, MARA_40290, MARA_40320, MARA_41170, MARA_60570.
* L-Phenylalanine => 2-Phenylacetamide. L-Phenylalanine + Oxygen <=> 2-Phenylacetamide + CO2 (R00698, EC 1.11.1.21). Catalysed by catalase-peroxidase: katG2 (MARA_42670).
* Phenethylamine <=> Phenylacetaldehyde. Phenethylamine + Oxygen + H2O <=> Phenylacetaldehyde + Ammonia + Hydrogen peroxide (R02613, EC 1.4.3.21, 1.4.3.4). Catalysed by monoamine oxidase: MARA_23050, MARA_45220; primary-amine oxidase: MARA_06620, MARA_18240.
* Phenylethyl alcohol <=> Phenylacetaldehyde. Phenylethyl alcohol + NAD+ <=> Phenylacetaldehyde + NADH + H+ (R02611, EC 1.1.1.90). Catalysed by aryl-alcohol dehydrogenase: MARA_23070.

The pathway described above: Phenylalanine metabolism - Mycolicibacterium arabiense
KEGG pathway marz00360
Class: Metabolism > Amino acid metabolism

[Modules complete in this genome]
* Trans-cinnamate degradation, trans-cinnamate => acetyl-CoA (M00545)
